Non-homologous end-joining - Nocardiopsis alba
KEGG pathway nal03450
Organism: Nocardiopsis alba (Prokaryotes > Bacteria > Actinomycetota > Nocardiopsis)
Projected from a reference pathway through KEGG orthologs, so not all of it need apply to this organism.
Only part of this genome's gene assignments is listed here.
Class: Genetic Information Processing > Replication and repair

## Genes
  ligD (B005_3125): bifunctional non-homologous end joining protein LigD [K01971; EC 6.5.1.1]
